IMP biosynthesis via salvage pathway in Paenibacillus catalpae

Class: Purine metabolism. Proteins placed by automatic annotation (unreviewed entries).

Sub-pathway: IMP from hypoxanthine
Step 1 of 1: hypoxanthine phosphoribosyltransferase (EC 2.4.2.8). Genes: SAMN05216378_5934 (A0A1I2HTL5)
  GMP + diphosphate = guanine + 5-phospho-alpha-D-ribose 1-diphosphate [RHEA:25424]
  IMP + diphosphate = hypoxanthine + 5-phospho-alpha-D-ribose 1-diphosphate [RHEA:17973]
